One subsystem of Gut microbiome atlas model msp_0187, a genome-scale metabolic model of Bacteroides togonis (metagenomic species pangenome msp_0187): 4 reactions.
The model file names no subsystems; reactions are grouped by the subsystem or pathway that their identifiers have in BiGG, VMH, KEGG or MetaCyc, so a group may be only a fragment of its pathway.

- H2O + 3-phosphoadenylylsulfate → Phosphate + H+ + APS in the cytosol. 3'-Phospho-5'-adenylyl sulfate 3'(2')-phosphohydrolase (EC 3.1.3.7), no gene assigned.
- APS + FADH2 → FAD + AMP + Sulfite in the cytosol. AMP,sulfite:(FAD) oxidoreductase (EC 1.8.99.2), no gene assigned.
- 3 NADPH + 4 H+ + Sulfite → 3 H2O + 3 NADP + H2S in the cytosol. hydrogen-sulfide:NADP+ oxidoreductase (EC 1.8.1.2, 1.8.2.2), no gene assigned.
- H2O + O2 + S → H+ + Sulfite in the cytosol. Sulfur:oxygen oxidoreductase (EC 1.13.11.18), no gene assigned.

Subsystem: Sulfur metabolism